Thiamine biosynthesis in Stackebrandtia nassauensis DSM 44728

Genome GCF_000024545.1 (Actinomycetota); 7 of 11 orthologous groups present.

- ThiC, 4-amino-2-methyl-5-hydroxymethylpyrimidine (HMP) synthase ThiC (COG0422; EC 4.1.99.17): SNAS_RS04520 (WP_013016198.1, 516 aa)
- ThiD, Hydroxymethylpyrimidine/phosphomethylpyrimidine kinase (COG0351; EC 2.7.1.49;EC 2.7.4.7): SNAS_RS04515 (WP_013016197.1, 274 aa)
- ThiS, Sulfur carrier protein ThiS (COG2104): SNAS_RS04505 (WP_013016195.1, 64 aa)
- ThiE, Thiamine monophosphate synthase (COG0352; EC 2.5.1.3): SNAS_RS04495 (WP_013016193.1, 218 aa), SNAS_RS25995 (WP_013020463.1, 192 aa)
- ThiG, Thiazole synthase ThiGH, ThiG subunit (COG2022; EC 2.8.1.10): SNAS_RS04510 (WP_013016196.1, 254 aa)
- ThiH, 2-iminoacetate synthase ThiH (COG1060; EC 4.1.99.19): SNAS_RS02905 (WP_013015872.1, 390 aa), SNAS_RS06205 (WP_013016538.1, 385 aa)
- ThiL, Thiamine monophosphate kinase (COG0611; EC 2.7.4.16): SNAS_RS10410 (WP_013017376.1, 317 aa)
Not found in this genome: ThiI (COG0301), ThiM (COG2145), ThiN (COG1564), ThiR (COG1992)
